Gamma-glutamyl cycle

Organism: Oryza sativa Indica Group
Source: Plant Reactome R-OSI-1119342

Inferred computationally, by protein orthology, from the curated rice pathway; names of forms and residue numbers follow that pathway's proteins.

Part of: Cofactor biosyntheses

Steps in order:

Step 1. 5-oxoprolinase (ATP-hydrolysing)
Reaction: OPRO + H2O + ATP => L-Glu + Pi + ADP
Takes place in: cytosol
Catalyst: BGIOSGA000047, 5-oxoprolinase (ATP-hydrolyzing) activity (EC 3.5.2.9)
Where:
  OPRO = 5-oxo-L-prolinate
  L-Glu = L-glutamate(1-)
Next: step 2

Step 2. Glutamate--cysteine ligase
Reaction: L-Cys + L-Glu + ATP => gGluCys + Pi + ADP
Takes place in: cytosol
Catalyst: Glutamate--cysteine ligase., glutamate-cysteine ligase activity (EC 6.3.2.2)
Where:
  L-Cys = L-cysteine zwitterion
  gGluCys = L-gamma-glutamyl-L-cysteinate(1-)
  Glutamate--cysteine ligase. = any of GSH1-1, BGIOSGA024357
Next: step 3

Step 3. glutathione synthetase
Reaction: gGluCys + ATP + Gly => GSH + Pi + ADP
Takes place in: cytosol
Catalyst: Glutathione synthase., glutathione synthase activity (EC 6.3.2.3)
Where:
  Gly = glycine zwitterion
  GSH = glutathionate(1-)
  Glutathione synthase. = any of BGIOSGA037500, BGIOSGA021907, BGIOSGA018537

Genes (6): BGIOSGA000047, BGIOSGA018537, BGIOSGA021907, BGIOSGA024357, BGIOSGA037500, GSH1-1